Pathway: Ascorbate and aldarate metabolism - Caldibacillus thermoamylovorans
KEGG pathway bthv00053
Organism: Caldibacillus thermoamylovorans (Prokaryotes > Bacteria > Bacilli > Caldibacillus)
The steps and any description are KEGG's general ones. This genome's genes are matched to them by orthology.
Class: Metabolism > Carbohydrate metabolism

Reactions
  UDP-glucose => UDP-glucuronate. UDP-glucose + H2O + 2 NAD+ <=> UDP-glucuronate + 2 NADH + 2 H+ (R00286, EC 1.1.1.22). Catalysed by UDPglucose 6-dehydrogenase: CQJ30_17545.
  Ascorbate => L-Ascorbate 6-phosphate. Protein N(pi)-phospho-L-histidine + Ascorbate <=> Protein histidine + L-Ascorbate 6-phosphate (R07671, EC 2.7.1.194). Catalysed by ascorbate PTS system EIIB component: CQJ30_16915; ascorbate PTS system EIIC component: CQJ30_16910.
  L-Ribulose 5-phosphate <=> D-Xylulose 5-phosphate (R05850, EC 5.1.3.4). Catalysed by L-ribulose-5-phosphate 4-epimerase: araD (CQJ30_02790).
  D-Glucuronolactone <=> D-Glucarate. D-Glucuronolactone + NAD+ + 2 H2O <=> D-Glucarate + NADH + H+ (R02957, EC 1.2.1.3). Catalysed by aldehyde dehydrogenase (NAD+): CQJ30_07265, CQJ30_06900.
  2,5-Dioxopentanoate <=> 2-Oxoglutarate. 2,5-Dioxopentanoate + NADP+ + H2O <=> 2-Oxoglutarate + NADPH + H+ (R00264, EC 1.2.1.3). Catalysed by aldehyde dehydrogenase (NAD+): CQJ30_07265, CQJ30_06900.
